Organism: Aquilegia oxysepala
Source: MapMan bin assignment (PLAZA 5.0)

Genes assigned to this bin (2):
- Aqoxy1G01347
- Aqoxy2G00772

MapMan bin: Lipid metabolism > fatty acid biosynthesis > acetyl-CoA carboxylation > polymeric acetyl-CoA carboxylase complex > BC-BCCP-BADC subcomplex > regulatory subunit (BADC)
Identifier: 5.1.3.2.3.3
Parent bin: Lipid metabolism > fatty acid biosynthesis > acetyl-CoA carboxylation > polymeric acetyl-CoA carboxylase complex > BC-BCCP-BADC subcomplex
